A KEGG organism pathway
Organism: Limosilactobacillus panis (Prokaryotes > Bacteria > Bacilli > Limosilactobacillus)
Projected from a reference pathway through KEGG orthologs, so not all of it need apply to this organism.

Genes
secY (KZE55_07655): preprotein translocase subunit SecY [K03076]
secE (KZE55_02425): preprotein translocase subunit SecE [K03073]
secG (KZE55_02860): preprotein translocase subunit SecG [K03075]
yajC (KZE55_03630): preprotein translocase subunit YajC [K03210]
yidC (KZE55_06695): membrane protein insertase YidC [K03217]
yidC (KZE55_09870): membrane protein insertase YidC [K03217]
secA (KZE55_02710): preprotein translocase subunit SecA [K03070; EC 7.4.2.8]
ffh (KZE55_06320): signal recognition particle protein [K03106; EC 3.6.5.4]
ffs (KZE55_02555): signal recognition particle sRNA small type [K01983]
ftsY (KZE55_06330): signal recognition particle-docking protein FtsY [K03110]
lepB (KZE55_09830): signal peptidase I [K03100; EC 3.4.21.89]
lspA (KZE55_05820): signal peptidase II [K03101; EC 3.4.23.36]

This pathway is Protein export - Limosilactobacillus panis.
KEGG pathway lpas03060
Class: Genetic Information Processing > Folding, sorting and degradation
